EMBL GEMs Aquimarina spongiae DSM 22623: Exchange and demand reactions
Organism: Aquimarina spongiae DSM 22623
171 reactions.

Boundary reactions, extracellular space, both ways: D-Glucose; H2O; H+; Bicarbonate; 2-Phosphoglycolate; 3,4-Dihydroxybenzoate; L-Leucine; 3-Methylbutanoic acid; L-alanine-D-glutamate-meso-2,6-diaminoheptanedioate; 4-Hydroxybenzoate; L-Alanine; Chloride; L-alanine-D-glutamate-meso-2,6-diaminoheptanedioate-D-alanine; 5-Dehydro-D-gluconate; Dextrin; L-Arabinose; L Arabinitol; 4-Aminobutanoate; Acetaldehyde; Acetate; Phosphate; Adenosine; Ammonium; L-Malate; D-Alanyl-D-alanine; L-Asparagine; D-Alanine; L-Glutamine; Glycine; Cys-Gly; Maltose; Amylose (n=300 repeat units, alpha-1,4-glc); D Arabinose; Fe3+; L-Lysine; L-Aspartate; Potassium; L-Proline; Cellobiose; Methanol; R R 2 3 Butanediol; Butanol; Butyrate (n-C4:0); Benzoate; Calcium; Cellulose (n=4 repeating units); Choline sulfate; Citrate; Magnesium; Mn2+; Co2+; Zinc; Formate; Oxalate; CO2; Cu2+; O2; L-Glutamate; Cytidine; Diacetyl; Deoxyadenosine; Decanoate (n-C10:0); Deoxycytidine; 2-Dehydro-3-deoxy-D-gluconate; D-Serine; Deoxyuridine; Celluose (n=500 repeating units, beta-1,4 glc); D-Galacturonate; Octadecenoate (n-C18:1); Tetradecanoate (n-C14:0); Ethanolamine; Ethanol; H2; Fe2+; Enterochelin; Fe-enterobactin; Ferrioxamine-B-fe; Ferrioxamine-B; D-Glucose 1-phosphate; Sn-Glycero-3-phosphoethanolamine; Alpha-D-Galactose 1-phosphate; D-Galactose; D-Galactonate; Galactomannan(n=4 repeat units mannose, alpha-1,4 man); Galactomannan (n=600 repeat units mannose, alpha-1,4 man); Galactomannan(n=6 repeat units mannose, alpha-1,4 man); Reduced glutathione; D-Gluconate; Glucomannan (n=4 repeat units, glc beta-1,4 man); Glucomannan (n=600 repeat units, glc beta-1,4 man); Glucomannan (n=6 repeat units, glc beta-1,4 man); D Gluconate; D-Glucuronate; Beta-1,3/1,4-glucan (Barley, n=1500, Glc beta1->3,4 Glc); Beta-1,3/1,4-glucan (Barley, n=6, Glc beta1->3,4 Glc); Beta-1,3/1,4-glucan (Barley, n=4, Glc beta1->3,4 Glc); D-Glyceraldehyde; Glycine betaine; Glycolate; Glycogen (n=1500 repeat units) (glc alpha 1,4/6 glc); Glycerol; Guanine; Hydrogen sulfide; 4-Hydroxyphenylacetate; Hypoxanthine; Hexanoate (n-C6:0); Taurine; Isobutyrate; L-Idonate; L-Isoleucine; Myo-Inositol; KDO(2)-lipid IV(A); Lactose; L-alanine-L-glutamate; KDO(2)-lipid (A); L-Lactate; Laminaribiose; Laminarin (n=30 repeat units, beta -1,3 glc); Maltoheptaose; D-Mannose 1-phosphate; D-Mannose 6-phosphate; Two linked disacharide pentapeptide murein units (uncrosslinked, middle of chain); Two disacharide linked murein units, pentapeptide crosslinked tetrapeptide (A2pm->D-ala) (middle of chain); Two disacharide linked murein units, pentapeptide corsslinked tripeptide (A2pm->A2pm) (middle of chain); Three linked disacharide pentapeptide murein units (uncrosslinked, middle of chain); Three disacharide linked murein units (pentapeptide crosslinked tetrapeptide (A2pm->D-ala) tetrapeptide corsslinked tetrapeptide (A2pm->D-ala)) (middle of chain); Melibiose; Undecaprenyl-diphospho-N-acetylmuramoyl-(N-acetylglucosamine)-L-ala-D-glu-meso-2,6-diaminopimeloyl-D-ala-D-ala; Undecaprenyl diphosphate; Nitrous oxide; Nicotinamide; Nitrite; Nitrate; Nitric oxide; Uridine; Undecaprenyl diphosphate galactose-rhamnose-mannose-abequose-acetyl; Octanoate (n-C8:0); Phenylacetic acid; Phthiocerol dimycocerosate A (Mtb); Propionate (n-C3:0); L-Prolinylglycine; Pyruvate; Sulfate; L-Valine; Raffinose; Ribitol; Spermidine; Urea; Salmochelin-S4-Fe-III; Salmochelin-S4.
Boundary reactions, extracellular space, both ways: D-Sorbitol; Sulfite; Sulfur; Sucrose; Thymidine; Toluene; Trehalose; Thiosulfate; Tetradecenoate (n-C14:1); Undecaprenyl phosphate; Xylan (12 backbone units, 3 glcur side chain); Xylan (4 backbone units, 1 glcur side chain); Xylan (8 backbone units, 2 glcur side chain); Xylotriose; D-Xylose; Xylobiose.
Boundary reactions, cytosol, leaves the system: P-Cresol; 5'-deoxyribose; Heme O; Lipoate (protein bound); Siroheme.